Organism: Chlamydomonas reinhardtii
Source: MapMan bin assignment (MapMan 3, JGI v5.5)

Splicing (1):
CHLRE_16g656250v5

MapMan bin: development > unspecified;RNA > RNA binding;RNA > processing
Parent bin: development > unspecified;RNA > RNA binding;RNA
Child terms with annotated genes: development > unspecified;RNA > RNA binding;RNA > processing > splicing (1)
